A KEGG organism pathway
Organism: Ethanoligenens harbinense (Prokaryotes > Bacteria > Clostridia > Ethanoligenens)
The steps and any description are KEGG's general ones. This genome's genes are matched to them by orthology.

## Reaction sequence 1
(1) Acetyl-CoA <=> Acetyl phosphate. Acetyl-CoA + Orthophosphate <=> CoA + Acetyl phosphate (R00230, EC 2.3.1.8). Catalysed by phosphate acetyltransferase: Ethha_2711.
(2) Acetyl phosphate <=> Acetate. ATP + Acetate <=> ADP + Acetyl phosphate (R00315, EC 2.7.2.1). Catalysed by acetate kinase: Ethha_2004.

## Further reactions
- L-Cysteate => Taurine. L-Cysteate <=> Taurine + CO2 (R01682, EC 4.1.1.15). Catalysed by glutamate decarboxylase: Ethha_0732.
- 3-Sulfino-L-alanine => Hypotaurine. 3-Sulfino-L-alanine <=> Hypotaurine + CO2 (R02466, EC 4.1.1.15). Catalysed by glutamate decarboxylase: Ethha_0732.

## Compounds on the reference map, across all species
Pyruvate; Acetyl-CoA; L-Glutamate; 2-Oxoglutarate; Acetate; L-Alanine; Acetaldehyde; Sulfite; L-Cysteine; Acetyl phosphate; Taurine; L-Cysteate; Hypotaurine; Sulfoacetaldehyde; 3-Sulfino-L-alanine; Cysteamine; Taurocyamine; N-Phosphotaurocyamine; Taurocholate; 2-Hydroxyethanesulfonate; 5-L-Glutamyl-taurine; Aminoacetaldehyde; Sulfoacetate; Sulfoacetyl-CoA

This pathway is Taurine and hypotaurine metabolism - Ethanoligenens harbinense.
KEGG pathway eha00430
Class: Metabolism > Metabolism of other amino acids

## Modules complete in this genome
- Phosphate acetyltransferase-acetate kinase pathway, acetyl-CoA => acetate (M00579)

## Related pathways
- Cysteine and methionine metabolism; Cyanoamino acid metabolism; Glutathione metabolism; Pyruvate metabolism; Sulfur metabolism
